A KEGG organism pathway
Organism: Xenopus laevis (African clawed frog) (Eukaryotes > Animals > Amphibians > Anura)
The steps and any description are KEGG's general ones. This genome's genes are matched to them by orthology.

Reaction sequence 1
(1) Glycine => 5-Aminolevulinate. Succinyl-CoA + Glycine <=> 5-Aminolevulinate + CoA + CO2 (R00830, EC 2.3.1.37). Catalysed by 5-aminolevulinate synthase: alas1.L (398824), alas1.S (444480), alas2.L (447323), alas2.S (495283).
(2) 5-Aminolevulinate => Porphobilinogen. 2 5-Aminolevulinate <=> Porphobilinogen + 2 H2O (R00036, EC 4.2.1.24). Catalysed by porphobilinogen synthase: alad.L (444422), alad.S (444744).
(3) Porphobilinogen => Hydroxymethylbilane. 4 Porphobilinogen + H2O <=> Hydroxymethylbilane + 4 Ammonia (R00084, EC 2.5.1.61). Catalysed by hydroxymethylbilane synthase: hmbs.2.S (495094), hmbs.L (734761).
(4) Hydroxymethylbilane => Uroporphyrinogen III. Hydroxymethylbilane <=> Uroporphyrinogen III + H2O (R03165, EC 4.2.1.75). Catalysed by uroporphyrinogen-III synthase: uros.L (447178), uros.S (496102).
(5) Uroporphyrinogen III => Coproporphyrinogen III. Uroporphyrinogen III <=> Coproporphyrinogen III + 4 CO2 (R03197, EC 4.1.1.37). Catalysed by uroporphyrinogen decarboxylase: urod.S (414506), urod.L (444410).
(6) Coproporphyrinogen III => Protoporphyrinogen IX. Coproporphyrinogen III + Oxygen <=> Protoporphyrinogen IX + 2 CO2 + 2 H2O (R03220, EC 1.3.3.3). Catalysed by coproporphyrinogen III oxidase: cpox.L (108707428).
(7) Protoporphyrinogen IX => Protoporphyrin. Protoporphyrinogen IX + 3 Oxygen <=> Protoporphyrin + 3 Hydrogen peroxide (R03222, EC 1.3.3.4). Catalysed by protoporphyrinogen/coproporphyrinogen III oxidase: ppox.L (446722).
(8) Protoporphyrin => Heme. Protoporphyrin + Fe2+ <=> Heme + 2 H+ (R00310, EC 4.98.1.1). Catalysed by protoporphyrin/coproporphyrin ferrochelatase: fech.S (108707327), fech.L (398014).

Reaction sequence 2 (genes listed for only part of it)
(1) L-Glutamyl-tRNA(Glu) => (S)-4-Amino-5-oxopentanoate. Reaction R04109. No gene is listed for this step.
(2) (S)-4-Amino-5-oxopentanoate => 5-Aminolevulinate. Reaction R02272. No gene is listed for this step.
(3) 5-Aminolevulinate => Porphobilinogen. Reaction R00036 (alad.L, alad.S), as in step 2 of reaction sequence 1.
(4) Porphobilinogen => Hydroxymethylbilane. Reaction R00084 (hmbs.2.S, hmbs.L), as in step 3 of reaction sequence 1.
(5) Hydroxymethylbilane => Uroporphyrinogen III. Reaction R03165 (uros.L, uros.S), as in step 4 of reaction sequence 1.
(6) Uroporphyrinogen III => Coproporphyrinogen III. Reaction R03197 (urod.S, urod.L), as in step 5 of reaction sequence 1.
(7) Coproporphyrinogen III => Coproporphyrin III. Coproporphyrinogen III + 3 Oxygen <=> Coproporphyrin III + 3 Hydrogen peroxide (R04178, EC 1.3.3.15). Catalysed by protoporphyrinogen/coproporphyrinogen III oxidase: ppox.L.
(8) Coproporphyrin III => Fe-coproporphyrin III. Fe-coproporphyrin III + 2 H+ <=> Coproporphyrin III + Fe2+ (R11329, EC 4.99.1.9). Catalysed by protoporphyrin/coproporphyrin ferrochelatase: fech.S, fech.L.
(9) Fe-coproporphyrin III => Heme. Reaction R11522. No gene is listed for this step.

Further reactions
* L-Glutamate => L-Glutamyl-tRNA(Glu). tRNA(Glu) + L-Glutamate + ATP <=> L-Glutamyl-tRNA(Glu) + Diphosphate + AMP (R05578, EC 6.1.1.17). Catalysed by glutamyl-tRNA synthetase: ears2.L (108701607), ears2.S (108703168); bifunctional glutamyl/prolyl-tRNA synthetase: eprs1.L (100158287), eprs1.S (100158438).
* Cob(II)yrinate a,c diamide => Adenosyl cobyrinate a,c diamide. 2 ATP + 2 Cob(II)yrinate a,c diamide + [Reduced NADPH---hemoprotein reductase] <=> 2 Triphosphate + 2 Adenosyl cobyrinate a,c diamide + [Oxidized NADPH---hemoprotein reductase] (R12184, EC 2.5.1.17). Catalysed by cob(I)alamin adenosyltransferase: mmab.L (734828).
* Cob(I)yrinate a,c diamide => Adenosyl cobyrinate a,c diamide. Cob(I)yrinate a,c diamide + ATP <=> Adenosyl cobyrinate a,c diamide + Triphosphate (R05220, EC 2.5.1.17). Catalysed by cob(I)alamin adenosyltransferase: mmab.L.
* Uroporphyrinogen I => Coproporphyrinogen I. Uroporphyrinogen I <=> Coproporphyrinogen I + 4 CO2 (R04972, EC 4.1.1.37). Catalysed by uroporphyrinogen decarboxylase: urod.S, urod.L.
* Heme <=> Biliverdin + Fe2+. Heme + 3 [Reduced NADPH---hemoprotein reductase] + 3 Oxygen <=> Biliverdin + CO + Fe2+ + 3 [Oxidized NADPH---hemoprotein reductase] + 3 H2O (R00311, EC 1.14.14.18). Catalysed by heme oxygenase 1: hmox1.S (398965), hmox1.L (734976); heme oxygenase 2: hmox2.S (444101).
* Fe2+ => Fe3+. Oxygen + 4 Fe2+ + 4 H+ <=> 4 Fe3+ + 2 H2O (R00078, EC 1.16.3.1). Catalysed by ferritin heavy chain: MGC79725.L (100036818), 100036823, fth1.S (379267), MGC53066 (379339), MGC68606 (379618), fthi.S (398724), fth1.2.L (399281), MGC76132.L (444042), fth1.L (779108); ceruloplasmin: cp.L (108717079); hephaestin: hephl1.L (108708750); frataxin: fxn.L (108714196).
* Biliverdin => Bilirubin. Bilirubin + NAD+ <=> Biliverdin + NADH + H+ (R02391, EC 1.3.1.24). Catalysed by biliverdin reductase: blvra.L (100137674); biliverdin reductase / flavin reductase: blvrb.L (443881).
* Bilirubin => Bilirubin beta-diglucuronide. 2 UDP-glucuronate + Bilirubin <=> 2 UDP + Bilirubin beta-diglucuronide (R02389, EC 2.4.1.17). Catalysed by glucuronosyltransferase: ugt1a6.S (100037183), ugt1a1.L (108701409), ugt2a1.L (108711396).
* Bilirubin beta-diglucuronide => D-Urobilinogen. Bilirubin beta-diglucuronide + 2 H2O + 3 Reduced acceptor <=> D-Urobilinogen + 2 D-Glucuronate + 3 Acceptor (R04979, EC 3.2.1.31). Catalysed by beta-glucuronidase: gusb.L (108708332), gusb.S (108709643).
* Biliverdin => Bilirubin. Bilirubin + NADP+ <=> Biliverdin + NADPH + H+ (R02393, EC 1.3.1.24). Catalysed by biliverdin reductase: blvra.L; biliverdin reductase / flavin reductase: blvrb.L.
* Heme => Cytochrome c. Cytochrome c <=> Apocytochrome c + Heme (R02480, EC 4.4.1.17). Catalysed by cytochrome c heme-lyase: hccs.L (380272), hccs.S (447038).
* Heme => Heme O. Heme + H2O + trans,trans-Farnesyl diphosphate <=> Heme O + Diphosphate (R07411, EC 2.5.1.141). Catalysed by heme o synthase: cox10.S (108702849), cox10.L (779326).
* Heme O => Heme A. Heme O + H2O + 2 Acceptor <=> Heme A + 2 Reduced acceptor (R07412, EC 1.17.99.9). Catalysed by heme a synthase: cox15.S (108697465).
* Cob(I)alamin => Cobamide coenzyme. ATP + Cob(I)alamin <=> Triphosphate + Cobamide coenzyme (R01492, EC 2.5.1.17). Catalysed by cob(I)alamin adenosyltransferase: mmab.L.
* Cobinamide => Adenosyl cobinamide. ATP + Cobinamide <=> Triphosphate + Adenosyl cobinamide (R07268, EC 2.5.1.17). Catalysed by cob(I)alamin adenosyltransferase: mmab.L.

Name of this pathway: Porphyrin metabolism - Xenopus laevis (African clawed frog)
KEGG pathway xla00860
Class: Metabolism > Metabolism of cofactors and vitamins

Porphyrins are a group of chemical compounds with the backbone ring structure consisting of four linked pyrrole units. Metal complexes of porphyrins, as well as those of corrinoids with the one-carbon shorter ring structure, play important biological roles. They include iron-containing heme, magnesium-containing chlorophyll, nickel-containing coenzyme F430 and cobalt-containing cobamide (such as vitamin B12 coenzyme) as shown in this map.

Modules complete in this genome
* Heme biosynthesis, animals and fungi, glycine => heme (M00868)
